A KEGG organism pathway
Organism: Microbulbifer celer (Prokaryotes > Bacteria > other Gammaproteobacteria > Microbulbifer)
Projected from a reference pathway through KEGG orthologs, so not all of it need apply to this organism.

## Reactions
- Phosphatidylcholine <=> Arachidonate. Phosphatidylcholine + H2O <=> 1-Acyl-sn-glycero-3-phosphocholine + Arachidonate (R01317, EC 3.1.1.4). Catalysed by phospholipase A1/A2: LPW13_10245.
- Leukotriene A4 => Leukotriene B4. Leukotriene A4 + H2O <=> Leukotriene B4 (R03057, EC 3.3.2.6). Catalysed by leukotriene-A4 hydrolase: LPW13_17100.

The pathway described above: Arachidonic acid metabolism - Microbulbifer celer
KEGG pathway mcel00590
Class: Metabolism > Lipid metabolism
